# D-Amino acid metabolism - Coprobacter fastidiosus
KEGG pathway cfas00470
Organism: Coprobacter fastidiosus (Prokaryotes > Bacteria > Bacteroidota > Coprobacter)
Derived from the reference map by orthology, which does not show that the pathway is active here.
Class: Metabolism > Metabolism of other amino acids

Reactions
L-Alanine <=> D-Alanine (R00401, EC 5.1.1.1). Catalysed by Alr-MurF fusion protein: Cfast33896_20130.
D-Alanine => D-Alanyl-D-alanine. ATP + 2 D-Alanine <=> ADP + Orthophosphate + D-Alanyl-D-alanine (R01150, EC 6.3.2.4). Catalysed by D-alanine-D-alanine ligase: Cfast33896_22550.
D-Glutamine => D-Glutamate. D-Glutamine + H2O <=> D-Glutamate + Ammonia (R01579, EC 3.5.1.2). Catalysed by glutaminase: glsA (Cfast33896_20770).
D-Glutamate => UDP-N-acetylmuramoyl-L-alanyl-D-glutamate. ATP + UDP-N-acetylmuramoyl-L-alanine + D-Glutamate <=> ADP + Orthophosphate + UDP-N-acetylmuramoyl-L-alanyl-D-glutamate (R02783, EC 6.3.2.9). Catalysed by UDP-N-acetylmuramoylalanine--D-glutamate ligase: murD (Cfast33896_15770).
L-Glutamate <=> D-Glutamate (R00260, EC 5.1.1.3). Catalysed by glutamate racemase: murI (Cfast33896_15200).
LL-2,6-Diaminoheptanedioate <=> meso-2,6-Diaminoheptanedioate (R02735, EC 5.1.1.7). Catalysed by diaminopimelate epimerase: dapF (Cfast33896_25670).
meso-2,6-Diaminoheptanedioate => L-Lysine. meso-2,6-Diaminoheptanedioate <=> L-Lysine + CO2 (R00451, EC 4.1.1.20). Catalysed by diaminopimelate decarboxylase: lysA (Cfast33896_03370).
